Glycerophospholipid metabolism in Enterococcus gallinarum ERR2221329 (part 2 of 2)
Subsystem of AGORA2 Enterococcus gallinarum ERR2221329, a genome-scale metabolic model of Enterococcus gallinarum ERR2221329, version 2.01. It holds 150 reactions and 23 genes.

- CTP + proton + 1,2-diisotetradecanoyl-sn-glycerol 3-phosphate (12-methyl-tridecanoyl, iso-C14) => CDP-1,2-diisotetradecanoylglycerol (12-methyl-tridecanoyl, iso-C14) + Diphosphate in the cytosol. isotetradecanoyl-phosphatidate cytidylyltransferase (EC 2.7.7.41), encoded by ERR2221329.contigs.RAST.CDS.717.
- CDP-1,2-diisotetradecanoylglycerol (12-methyl-tridecanoyl, iso-C14) + Glycerol 3-phosphate => CMP + proton + Phosphatidylglycerophosphate (12-methyltridecanoyl, iso-C14) in the cytosol. isotetradecanoyl-CDPdiacylglycerolsn-glycerol-3-phosphate 3-phosphatidyltransferase (EC 2.7.8.5), encoded by ERR2221329.contigs.RAST.CDS.2592 or ERR2221329.contigs.RAST.CDS.2018.
- Glycerol 3-phosphate + proton + fa3coa,Iso-C15:0 CoA Isopentadecanoyl-CoA => 1-isopentadecanoyl-sn-glycerol 3-phosphate (13-methyl-tetradecanoyl, iso-C15) + Coenzyme A in the cytosol. isopentadecanoyl-glycerol-3-phosphate O-acyltransferase (EC 2.3.1.15), encoded by ERR2221329.contigs.RAST.CDS.1973 and ERR2221329.contigs.RAST.CDS.2309.
- 1-isopentadecanoyl-sn-glycerol 3-phosphate (13-methyl-tetradecanoyl, iso-C15) + fa3coa,Iso-C15:0 CoA Isopentadecanoyl-CoA => Coenzyme A + proton + 1,2-diisopentadecanoyl-sn-glycerol 3-phosphate (13-methyl-tetradecanoyl, iso-C15) in the cytosol. isopentadecanoyl-1-acylglycerol-3-phosphate O-acyltransferase (EC 2.3.1.51), encoded by ERR2221329.contigs.RAST.CDS.1949.
- CTP + proton + 1,2-diisopentadecanoyl-sn-glycerol 3-phosphate (13-methyl-tetradecanoyl, iso-C15) => CDP-1,2-diisopentadecanoylglycerol (13-methyl-tetradecanoyl, iso-C15) + Diphosphate in the cytosol. isopentadecanoyl-phosphatidate cytidylyltransferase (EC 2.7.7.41), encoded by ERR2221329.contigs.RAST.CDS.717.
- CDP-1,2-diisopentadecanoylglycerol (13-methyl-tetradecanoyl, iso-C15) + Glycerol 3-phosphate => CMP + proton + Phosphatidylglycerophosphate (13-methyltetradecanoyl, iso-C15) in the cytosol. isopentadecanoyl-CDPdiacylglycerolsn-glycerol-3-phosphate 3-phosphatidyltransferase (EC 2.7.8.5), encoded by ERR2221329.contigs.RAST.CDS.2592 or ERR2221329.contigs.RAST.CDS.2018.
- Glycerol 3-phosphate + proton + fa6coa,Iso-C16:0 CoA Isohexadecanoyl-CoA => 1-isohexadecanoyl-sn-glycerol 3-phosphate (14-methyl-pentadecanoyl, iso-C16) + Coenzyme A in the cytosol. isohexadecanoyl-glycerol-3-phosphate O-acyltransferase (EC 2.3.1.15), encoded by ERR2221329.contigs.RAST.CDS.1973 and ERR2221329.contigs.RAST.CDS.2309.
- 1-isohexadecanoyl-sn-glycerol 3-phosphate (14-methyl-pentadecanoyl, iso-C16) + fa6coa,Iso-C16:0 CoA Isohexadecanoyl-CoA => Coenzyme A + proton + 1,2-diisohexadecanoyl-sn-glycerol 3-phosphate (14-methyl-pentadecanoyl, iso-C16) in the cytosol. isohexadecanoyl-1-acylglycerol-3-phosphate O-acyltransferase (EC 2.3.1.51), encoded by ERR2221329.contigs.RAST.CDS.1949.
- CTP + proton + 1,2-diisohexadecanoyl-sn-glycerol 3-phosphate (14-methyl-pentadecanoyl, iso-C16) => CDP-1,2-diisohexadecanoylglycerol (14-methyl-pentadecanoyl, iso-C16) + Diphosphate in the cytosol. isohexadecanoyl-phosphatidate cytidylyltransferase (EC 2.7.7.41), encoded by ERR2221329.contigs.RAST.CDS.717.
- CDP-1,2-diisohexadecanoylglycerol (14-methyl-pentadecanoyl, iso-C16) + Glycerol 3-phosphate => CMP + proton + Phosphatidylglycerophosphate (14-methylpentadecanoyl, iso-C16) in the cytosol. isohexadecanoyl-CDPdiacylglycerolsn-glycerol-3-phosphate 3-phosphatidyltransferase (EC 2.7.8.5), encoded by ERR2221329.contigs.RAST.CDS.2592 or ERR2221329.contigs.RAST.CDS.2018.
- Glycerol 3-phosphate + fa11coa, Iso-C17:0 CoA Isoheptadecanoyl-CoA => 1-isoheptadecanoyl-sn-glycerol 3-phosphate (15-methyl-hexadecanoyl, iso-C17) + Coenzyme A in the cytosol. isoheptadecanoyl-glycerol-3-phosphate O-acyltransferase (EC 2.3.1.15), encoded by ERR2221329.contigs.RAST.CDS.2309 and ERR2221329.contigs.RAST.CDS.1973.
- 1-isoheptadecanoyl-sn-glycerol 3-phosphate (15-methyl-hexadecanoyl, iso-C17) + fa11coa, Iso-C17:0 CoA Isoheptadecanoyl-CoA => Coenzyme A + 1,2-diisoheptadecanoyl-sn-glycerol 3-phosphate (15-methyl-hexadecanoyl, iso-C17) in the cytosol. isoheptadecanoyl-1-acylglycerol-3-phosphate O-acyltransferase (EC 2.3.1.51), encoded by ERR2221329.contigs.RAST.CDS.1949.
- CTP + proton + 1,2-diisoheptadecanoyl-sn-glycerol 3-phosphate (15-methyl-hexadecanoyl, iso-C17) => CDP-1,2-diisoheptadecanoylglycerol (15-methyl-hexadecanoyl, iso-C17) + Diphosphate in the cytosol. isoheptadecanoyl-phosphatidate cytidylyltransferase (EC 2.7.7.41), encoded by ERR2221329.contigs.RAST.CDS.717.
- CDP-1,2-diisoheptadecanoylglycerol (15-methyl-hexadecanoyl, iso-C17) + Glycerol 3-phosphate => CMP + proton + Phosphatidylglycerophosphate (15-methyl-hexadecanoyl, iso-C17) in the cytosol. isoheptadecanoyl-CDPdiacylglycerolsn-glycerol-3-phosphate 3-phosphatidyltransferase (EC 2.7.8.5), encoded by ERR2221329.contigs.RAST.CDS.2018 or ERR2221329.contigs.RAST.CDS.2592.
- Water + Phosphatidylglycerophosphate (15-methyl-hexadecanoyl, iso-C17) => Phosphatidylglycerol (15-methyl-hexadecanoyl, iso-C17) + hydrogenphosphate in the cytosol. isoheptadecanoyl-Phosphatidylglycerophosphate phosphohydrolase (EC 3.1.3.27), no gene assigned.
- CDP-1,2-diisoheptadecanoylglycerol (15-methyl-hexadecanoyl, iso-C17) + L-serine => CMP + proton + Phosphatidylserine (15-methyl-hexadecanoyl, iso-C17) in the cytosol. isoheptadecanoyl-CDPdiacylglycerol-serine O-phosphatidyltransferase (EC 2.7.8.8), no gene assigned.
- proton + Phosphatidylserine (15-methyl-hexadecanoyl, iso-C17) => Carbon dioxide + Phosphatidylethanolamine (15-methyl-hexadecanoyl, iso-C17) in the cytosol. isoheptadecanoyl-phosphatidylserine decarboxylase (EC 4.1.1.65), no gene assigned.
- CTP + Glycerol 3-phosphate + proton => CDPglycerol + Diphosphate in the cytosol. glycerol-3-phosphate cytidylyltransferase (EC 2.7.7.39), encoded by ERR2221329.contigs.RAST.CDS.771.
- Glycerol 3-phosphate + Nicotinamide adenine dinucleotide <=> Dihydroxyacetone phosphate + proton + Nicotinamide adenine dinucleotide - reduced in the cytosol. Glycerol-3-Phosphate Dehydrogenase (NAD) (EC 1.1.1.94), encoded by ERR2221329.contigs.RAST.CDS.3044.
- Glycerol 3-phosphate + Nicotinamide adenine dinucleotide phosphate => Dihydroxyacetone phosphate + proton + Nicotinamide adenine dinucleotide phosphate - reduced in the cytosol. glycerol-3-phosphate dehydrogenase (NADP) (EC 1.1.1.94), encoded by ERR2221329.contigs.RAST.CDS.3044.
- Glycerol 3-phosphate + O2 => Dihydroxyacetone phosphate + Hydrogen peroxide in the cytosol. glycerol 3 phosphate oxidase (EC 1.1.3.21), encoded by ERR2221329.contigs.RAST.CDS.320.
- CDP-1,2-dioctadecanoylglycerol + L-serine => CMP + proton + phosphatidylserine (dioctadecanoyl, n-C18:0) in the cytosol. Phosphatidylserine syntase (n-C18:0) (EC 2.7.8.8), no gene assigned.
- proton + phosphatidylserine (dioctadecanoyl, n-C18:0) => Carbon dioxide + phosphatidylethanolamine (dioctadecanoyl, n-C18:0) in the cytosol. Phosphatidylserine decarboxylase (n-C18:0) (EC 4.1.1.65), no gene assigned.
- Acetyl-CoA + Water + 2,3,4,5-Tetrahydrodipicolinate <=> N Acetyl L 2 amino 6 oxopimelate + Coenzyme A in the cytosol. apolipoprotein N acyl transferase (EC 2.3.1.-), encoded by ERR2221329.contigs.RAST.CDS.124.
- 1,2-Diacyl-sn-glycerol (didodecanoyl, n-C12:0) + ATP => ADP + proton + 1,2-didodecanoyl-sn-glycerol 3-phosphate in the cytosol. diacylglycerol kinase (n-C12:0) (EC 2.7.1.107), encoded by ERR2221329.contigs.RAST.CDS.3096.
- 1,2-Diacyl-sn-glycerol (ditetradecanoyl, n-C14:0) + ATP => ADP + proton + 1,2-ditetradecanoyl-sn-glycerol 3-phosphate in the cytosol. diacylglycerol kinase (n-C14:0) (EC 2.7.1.107), encoded by ERR2221329.contigs.RAST.CDS.3096.
- 1,2-Diacyl-sn-glycerol (ditetradec-7-enoyl, n-C14:1) + ATP => ADP + proton + 1,2-ditetradec-7-enoyl-sn-glycerol 3-phosphate in the cytosol. diacylglycerol kinase (n-C14:1) (EC 2.7.1.107), encoded by ERR2221329.contigs.RAST.CDS.3096.
- 1,2-Diacyl-sn-glycerol (dihexadecanoyl, n-C16:0) + ATP => ADP + proton + 1,2-dihexadecanoyl-sn-glycerol 3-phosphate in the cytosol. diacylglycerol kinase (n-C16:0) (EC 2.7.1.107), encoded by ERR2221329.contigs.RAST.CDS.3096.
- 1,2-Diacyl-sn-glycerol (dihexadec-9-enoyl, n-C16:1) + ATP => ADP + proton + 1,2-dihexadec-9-enoyl-sn-glycerol 3-phosphate in the cytosol. diacylglycerol kinase (n-C16:1) (EC 2.7.1.107), encoded by ERR2221329.contigs.RAST.CDS.3096.
- 1,2-Diacyl-sn-glycerol (dioctadecanoyl, n-C18:0) + ATP => ADP + proton + 1,2-dioctadecanoyl-sn-glycerol 3-phosphate in the cytosol. diacylglycerol kinase (n-C18:0) (EC 2.7.1.107), encoded by ERR2221329.contigs.RAST.CDS.3096.
- 1,2-Diacyl-sn-glycerol (dioctadec-11-enoyl, n-C18:1) + ATP => ADP + proton + 1,2-dioctadec-11-enoyl-sn-glycerol 3-phosphate in the cytosol. diacylglycerol kinase (n-C18:1) (EC 2.7.1.107), encoded by ERR2221329.contigs.RAST.CDS.3096.
- sn-Glycero-3-phosphocholine + Water => Choline + Glycerol 3-phosphate + proton in the cytosol. Glycerophosphodiester Phosphodiesterase (Glycerophosphocholine) (EC 3.1.4.2, 3.1.4.46), encoded by ERR2221329.contigs.RAST.CDS.349 or ERR2221329.contigs.RAST.CDS.87 or ERR2221329.contigs.RAST.CDS.1501.
- 1,2-Dianteisoheptadecanoyl-sn-glycerol + ATP => ADP + proton + 1,2-dianteisoheptadecanoyl-sn-glycerol 3-phosphate (14-methyl-hexadecanoyl, anteiso-C17) in the cytosol. anteisoheptadecanoyl-Diacylglycerol kinase (EC 2.7.1.107), encoded by ERR2221329.contigs.RAST.CDS.3096.
- 1,2-Dianteisopentadecanoyl-sn-glycerol + ATP => ADP + proton + 1,2-dianteisopentadecanoyl-sn-glycerol 3-phosphate (12-methyl-tetradecanoyl, anteiso-C15) in the cytosol. anteisopentadecanoyl-Diacylglycerol kinase (EC 2.7.1.107), encoded by ERR2221329.contigs.RAST.CDS.3096.
- 1,2-Diisoheptadecanoyl-sn-glycerol + ATP => ADP + proton + 1,2-diisoheptadecanoyl-sn-glycerol 3-phosphate (15-methyl-hexadecanoyl, iso-C17) in the cytosol. isoheptadecanoyl-Diacylglycerol kinase (EC 2.7.1.107), encoded by ERR2221329.contigs.RAST.CDS.3096.
- 1,2-Diisohexadecanoyl-sn-glycerol + ATP => ADP + proton + 1,2-diisohexadecanoyl-sn-glycerol 3-phosphate (14-methyl-pentadecanoyl, iso-C16) in the cytosol. isohexadecanoyl-Diacylglycerol kinase (EC 2.7.1.107), encoded by ERR2221329.contigs.RAST.CDS.3096.
- 1,2-Diisopentadecanoyl-sn-glycerol + ATP => ADP + proton + 1,2-diisopentadecanoyl-sn-glycerol 3-phosphate (13-methyl-tetradecanoyl, iso-C15) in the cytosol. isopentadecanoyl-Diacylglycerol kinase (EC 2.7.1.107), encoded by ERR2221329.contigs.RAST.CDS.3096.
- 1,2-Diisotetradecanoyl-sn-glycerol + ATP => ADP + proton + 1,2-diisotetradecanoyl-sn-glycerol 3-phosphate (12-methyl-tridecanoyl, iso-C14) in the cytosol. isotetradecanoyl-Diacylglycerol kinase (EC 2.7.1.107), encoded by ERR2221329.contigs.RAST.CDS.3096.
- 1-Acyl-sn-glycero-3-phosphoethanolamine (n-C12:0) + Water => laurate + sn-Glycero-3-phosphoethanolamine + proton in the cytosol. Lysophospholipase L1 (2-acylglycerophosphoethanolamine, n-C12:0) (EC 3.1.1.5), encoded by ERR2221329.contigs.RAST.CDS.517.
- sn-Glycero-3-phosphoethanolamine + Water => Ethanolamine + Glycerol 3-phosphate + proton in the cytosol. Glycerophosphodiester phosphodiesterase (Glycerophosphoethanolamine) (EC 3.1.4.46), encoded by ERR2221329.contigs.RAST.CDS.1501 or ERR2221329.contigs.RAST.CDS.87 or ERR2221329.contigs.RAST.CDS.349.
- 1-Acyl-sn-glycero-3-phosphoethanolamine (n-C14:0) + Water => sn-Glycero-3-phosphoethanolamine + proton + tetradecanoate (n-C14:0) in the cytosol. Lysophospholipase L1 (2-acylglycerophosphoethanolamine, n-C14:0) (EC 3.1.1.5), encoded by ERR2221329.contigs.RAST.CDS.517.
- 1-Acyl-sn-glycero-3-phosphoethanolamine (n-C14:1) + Water => sn-Glycero-3-phosphoethanolamine + proton + tetradecenoate (n-C14:1) in the cytosol. Lysophospholipase L1 (2-acylglycerophosphoethanolamine, n-C14:1) (EC 3.1.1.5), encoded by ERR2221329.contigs.RAST.CDS.517.
- 1-Acyl-sn-glycero-3-phosphoethanolamine (n-C16:0) + Water => sn-Glycero-3-phosphoethanolamine + proton + Hexadecanoate (n-C16:0) in the cytosol. Lysophospholipase L1 (2-acylglycerophosphoethanolamine, n-C16:0) (EC 3.1.1.5), encoded by ERR2221329.contigs.RAST.CDS.517.
- 1-Acyl-sn-glycero-3-phosphoethanolamine (n-C16:1) + Water => sn-Glycero-3-phosphoethanolamine + proton + Hexadecenoate (n-C16:1) in the cytosol. Lysophospholipase L1 (2-acylglycerophosphoethanolamine, n-C16:1) (EC 3.1.1.5), encoded by ERR2221329.contigs.RAST.CDS.517.
- 1-Acyl-sn-glycero-3-phosphoethanolamine (n-C18:0) + Water => sn-Glycero-3-phosphoethanolamine + proton + octadecanoate (n-C18:0) in the cytosol. Lysophospholipase L1 (2-acylglycerophosphoethanolamine, n-C18:0) (EC 3.1.1.5), encoded by ERR2221329.contigs.RAST.CDS.517.
- 1-Acyl-sn-glycero-3-phosphoethanolamine (n-C18:1) + Water => sn-Glycero-3-phosphoethanolamine + proton + octadecenoate (n-C18:1) in the cytosol. Lysophospholipase L1 (2-acylglycerophosphoethanolamine, n-C18:1) (EC 3.1.1.5), encoded by ERR2221329.contigs.RAST.CDS.517.
- 1-Acyl-sn-glycero-3-phosphoglycerol (n-C12:0) + Water => laurate + Glycerophosphoglycerol + proton in the cytosol. Lysophospholipase L1 (2-acylglycerophosphoglycerol, n-C12:0) (EC 3.1.1.5), encoded by ERR2221329.contigs.RAST.CDS.517.
- Glycerophosphoglycerol + Water => Glycerol 3-phosphate + Glycerol + proton in the cytosol. Glycerophosphodiester phosphodiesterase (Glycerophosphoglycerol) (EC 3.1.4.46), encoded by ERR2221329.contigs.RAST.CDS.1501 or ERR2221329.contigs.RAST.CDS.87 or ERR2221329.contigs.RAST.CDS.349.
- 1-Acyl-sn-glycero-3-phosphoglycerol (n-C14:0) + Water => Glycerophosphoglycerol + proton + tetradecanoate (n-C14:0) in the cytosol. Lysophospholipase L1 (2-acylglycerophosphoglycerol, n-C14:0) (EC 3.1.1.5), encoded by ERR2221329.contigs.RAST.CDS.517.
- 1-Acyl-sn-glycero-3-phosphoglycerol (n-C14:1) + Water => Glycerophosphoglycerol + proton + tetradecenoate (n-C14:1) in the cytosol. Lysophospholipase L1 (2-acylglycerophosphoglycerol, n-C14:1) (EC 3.1.1.5), encoded by ERR2221329.contigs.RAST.CDS.517.
- 1-Acyl-sn-glycero-3-phosphoglycerol (n-C16:0) + Water => Glycerophosphoglycerol + proton + Hexadecanoate (n-C16:0) in the cytosol. Lysophospholipase L1 (2-acylglycerophosphoglycerol, n-C16:0) (EC 3.1.1.5), encoded by ERR2221329.contigs.RAST.CDS.517.
- 1-Acyl-sn-glycero-3-phosphoglycerol (n-C16:1) + Water => Glycerophosphoglycerol + proton + Hexadecenoate (n-C16:1) in the cytosol. Lysophospholipase L1 (2-acylglycerophosphoglycerol, n-C16:1) (EC 3.1.1.5), encoded by ERR2221329.contigs.RAST.CDS.517.
- 1-Acyl-sn-glycero-3-phosphoglycerol (n-C18:0) + Water => Glycerophosphoglycerol + proton + octadecanoate (n-C18:0) in the cytosol. Lysophospholipase L1 (2-acylglycerophosphoglycerol, n-C18:0) (EC 3.1.1.5), encoded by ERR2221329.contigs.RAST.CDS.517.
- 1-Acyl-sn-glycero-3-phosphoglycerol (n-C18:1) + Water => Glycerophosphoglycerol + proton + octadecenoate (n-C18:1) in the cytosol. Lysophospholipase L1 (2-acylglycerophosphoglycerol, n-C18:1) (EC 3.1.1.5), encoded by ERR2221329.contigs.RAST.CDS.517.
- 2-dodecanoyl-sn-glycerol 3-phosphate + Water => laurate + Glycerol 3-phosphate + 2 proton in the cytosol. Lysophospholipase L2 (2-acylglycerophosphotidate, n-C12:0) (EC 3.1.1.5), encoded by ERR2221329.contigs.RAST.CDS.517.
- 2-tetradecanoyl-sn-glycerol 3-phosphate + Water => Glycerol 3-phosphate + 2 proton + tetradecanoate (n-C14:0) in the cytosol. Lysophospholipase L2 (2-acylglycerophosphotidate, n-C14:0) (EC 3.1.1.5), encoded by ERR2221329.contigs.RAST.CDS.517.
- 2-tetradec-7-enoyl-sn-glycerol 3-phosphate + Water => Glycerol 3-phosphate + 2 proton + tetradecenoate (n-C14:1) in the cytosol. Lysophospholipase L2 (2-acylglycerophosphotidate, n-C14:1) (EC 3.1.1.5), encoded by ERR2221329.contigs.RAST.CDS.517.
- 2-hexadecanoyl-sn-glycerol 3-phosphate + Water => Glycerol 3-phosphate + 2 proton + Hexadecanoate (n-C16:0) in the cytosol. Lysophospholipase L2 (2-acylglycerophosphotidate, n-C16:0) (EC 3.1.1.5), encoded by ERR2221329.contigs.RAST.CDS.517.
- 2-hexadec-9-enoyl-sn-glycerol 3-phosphate + Water => Glycerol 3-phosphate + 2 proton + Hexadecenoate (n-C16:1) in the cytosol. Lysophospholipase L2 (2-acylglycerophosphotidate, n-C16:1) (EC 3.1.1.5), encoded by ERR2221329.contigs.RAST.CDS.517.
- 2-octadecanoyl-sn-glycerol 3-phosphate + Water => Glycerol 3-phosphate + 2 proton + octadecanoate (n-C18:0) in the cytosol. Lysophospholipase L2 (2-acylglycerophosphotidate, n-C18:0) (EC 3.1.1.5), encoded by ERR2221329.contigs.RAST.CDS.517.
- 2-octadec-11-enoyl-sn-glycerol 3-phosphate + Water => Glycerol 3-phosphate + 2 proton + octadecenoate (n-C18:1) in the cytosol. Lysophospholipase L2 (2-acylglycerophosphotidate, n-C18:1) (EC 3.1.1.5), encoded by ERR2221329.contigs.RAST.CDS.517.
- 2-Acyl-sn-glycero-3-phosphoethanolamine (n-C12:0) + Water => laurate + sn-Glycero-3-phosphoethanolamine + proton in the cytosol. Lysophospholipase L2 (2-acylglycerophosphoethanolamine, n-C12:0) (EC 3.1.1.5), encoded by ERR2221329.contigs.RAST.CDS.517.
- 2-Acyl-sn-glycero-3-phosphoethanolamine (n-C14:0) + Water => sn-Glycero-3-phosphoethanolamine + proton + tetradecanoate (n-C14:0) in the cytosol. Lysophospholipase L2 (2-acylglycerophosphoethanolamine, n-C14:0) (EC 3.1.1.5), encoded by ERR2221329.contigs.RAST.CDS.517.
- 2-Acyl-sn-glycero-3-phosphoethanolamine (n-C14:1) + Water => sn-Glycero-3-phosphoethanolamine + proton + tetradecenoate (n-C14:1) in the cytosol. Lysophospholipase L2 (2-acylglycerophosphoethanolamine, n-C14:1) (EC 3.1.1.5), encoded by ERR2221329.contigs.RAST.CDS.517.
- 2-Acyl-sn-glycero-3-phosphoethanolamine (n-C16:0) + Water => sn-Glycero-3-phosphoethanolamine + proton + Hexadecanoate (n-C16:0) in the cytosol. Lysophospholipase L2 (2-acylglycerophosphoethanolamine, n-C16:0) (EC 3.1.1.5), encoded by ERR2221329.contigs.RAST.CDS.517.
- 2-Acyl-sn-glycero-3-phosphoethanolamine (n-C16:1) + Water => sn-Glycero-3-phosphoethanolamine + proton + Hexadecenoate (n-C16:1) in the cytosol. Lysophospholipase L2 (2-acylglycerophosphoethanolamine, n-C16:1) (EC 3.1.1.5), encoded by ERR2221329.contigs.RAST.CDS.517.
- 2-Acyl-sn-glycero-3-phosphoethanolamine (n-C18:0) + Water => sn-Glycero-3-phosphoethanolamine + proton + octadecanoate (n-C18:0) in the cytosol. Lysophospholipase L2 (2-acylglycerophosphoethanolamine, n-C18:0) (EC 3.1.1.5), encoded by ERR2221329.contigs.RAST.CDS.517.
- 2-Acyl-sn-glycero-3-phosphoethanolamine (n-C18:1) + Water => sn-Glycero-3-phosphoethanolamine + proton + octadecenoate (n-C18:1) in the cytosol. Lysophospholipase L2 (2-acylglycerophosphoethanolamine, n-C18:1) (EC 3.1.1.5), encoded by ERR2221329.contigs.RAST.CDS.517.
- 2-Acyl-sn-glycero-3-phosphoglycerol (n-C12:0) + Water => laurate + Glycerophosphoglycerol + proton in the cytosol. Lysophospholipase L2 (2-acylglycerophosphoglycerol, n-C12:0) (EC 3.1.1.5), encoded by ERR2221329.contigs.RAST.CDS.517.
- 2-Acyl-sn-glycero-3-phosphoglycerol (n-C14:0) + Water => Glycerophosphoglycerol + proton + tetradecanoate (n-C14:0) in the cytosol. Lysophospholipase L2 (2-acylglycerophosphoglycerol, n-C14:0) (EC 3.1.1.5), encoded by ERR2221329.contigs.RAST.CDS.517.
- 2-Acyl-sn-glycero-3-phosphoglycerol (n-C14:1) + Water => Glycerophosphoglycerol + proton + tetradecenoate (n-C14:1) in the cytosol. Lysophospholipase L2 (2-acylglycerophosphoglycerol, n-C14:1) (EC 3.1.1.5), encoded by ERR2221329.contigs.RAST.CDS.517.
- 2-Acyl-sn-glycero-3-phosphoglycerol (n-C16:0) + Water => Glycerophosphoglycerol + proton + Hexadecanoate (n-C16:0) in the cytosol. Lysophospholipase L2 (2-acylglycerophosphoglycerol, n-C16:0) (EC 3.1.1.5), encoded by ERR2221329.contigs.RAST.CDS.517.
- 2-Acyl-sn-glycero-3-phosphoglycerol (n-C16:1) + Water => Glycerophosphoglycerol + proton + Hexadecenoate (n-C16:1) in the cytosol. Lysophospholipase L2 (2-acylglycerophosphoglycerol, n-C16:1) (EC 3.1.1.5), encoded by ERR2221329.contigs.RAST.CDS.517.
- 2-Acyl-sn-glycero-3-phosphoglycerol (n-C18:0) + Water => Glycerophosphoglycerol + proton + octadecanoate (n-C18:0) in the cytosol. Lysophospholipase L2 (2-acylglycerophosphoglycerol, n-C18:0) (EC 3.1.1.5), encoded by ERR2221329.contigs.RAST.CDS.517.
- 2-Acyl-sn-glycero-3-phosphoglycerol (n-C18:1) + Water => Glycerophosphoglycerol + proton + octadecenoate (n-C18:1) in the cytosol. Lysophospholipase L2 (2-acylglycerophosphoglycerol, n-C18:1) (EC 3.1.1.5), encoded by ERR2221329.contigs.RAST.CDS.517.